EMBL GEMs Thermus igniterrae ATCC 700962: Lipids
Organism: Thermus igniterrae ATCC 700962
6 reactions and 6 genes.
The model file names no subsystems; reactions are grouped by the subsystem or pathway that their identifiers have in BiGG, VMH, KEGG or MetaCyc, so a group may be only a fragment of its pathway.

- Acetyl-CoA + Decanoyl CoA <=> 3-Oxododecanoyl-CoA + CoA in the cytosol. Acetyl CoA C acyltransferase  decanoyl CoA (EC 2.3.1.16), encoded by WP_018112339.1.
- Acetyl-CoA + Dodecanoyl CoA n C120CoA <=> 3-Oxotetradecanoyl-CoA + CoA in the cytosol. Acetyl CoA C acyltransferase  dodecanoyl CoA, encoded by WP_018112339.1.
- O2 + 2 2-Methylbutanoyl-CoA => 2 H2O + 2 Trans-2-Methylbut-2-enoyl-CoA in the cytosol. Acyl CoA dehydrogenase  2 methylbutnoyl CoA (EC 1.3.99.2), encoded by WP_018112340.1 or WP_018112363.1.
- NAD+ + Decanoyl CoA <=> Trans-Dec-2-enoyl-CoA + H+ + NADH in the cytosol. Acyl CoA dehydrogenase  decanoyl CoA (EC 1.1.1, 1.3.99.3), encoded by WP_018110365.1 or WP_018111924.1.
- NAD+ + Dodecanoyl CoA n C120CoA <=> H+ + NADH + Trans Dodec 2 enoyl CoA in the cytosol. Acyl CoA dehydrogenase  dodecanoyl CoA, encoded by WP_018110365.1 or WP_018111924.1.
- NAD+ + 3-Hydroxy-2-methylpropanoate => H+ + NADH + S Methylmalonate semialdehyde in the cytosol. 3 hydroxyacyl CoA dehydrogenase, encoded by WP_018112338.1.

Genes: WP_018112339.1, WP_018112340.1, WP_018112363.1, WP_018110365.1, WP_018111924.1, WP_018112338.1